Phosphatidylcholine biosynthesis in Ceraceosorus bombacis

Class: Phospholipid metabolism. Proteins placed by automatic annotation (unreviewed entries).

Member: phosphatidylethanolamine N-methyltransferase (EC 2.1.1.17). Genes: A0A0P1BMI7
  a 1,2-diacyl-sn-glycero-3-phosphoethanolamine + S-adenosyl-L-methionine = a 1,2-diacyl-sn-glycero-3-phospho-N-methylethanolamine + S-adenosyl-L-homocysteine + H(+) [RHEA:11164]
Member: phosphatidyl-N-methylethanolamine N-methyltransferase (EC 2.1.1.71). Genes: A0A0P1BAG7
  a 1,2-diacyl-sn-glycero-3-phospho-N-methylethanolamine + S-adenosyl-L-methionine = a 1,2-diacyl-sn-glycero-3-phospho-N,N-dimethylethanolamine + S-adenosyl-L-homocysteine + H(+) [RHEA:32735]
  a 1,2-diacyl-sn-glycero-3-phospho-N,N-dimethylethanolamine + S-adenosyl-L-methionine = a 1,2-diacyl-sn-glycero-3-phosphocholine + S-adenosyl-L-homocysteine + H(+) [RHEA:32739]
